Citrate cycle (TCA cycle) - Vibrio vulnificus 93U204
KEGG pathway vvl00020
Organism: Vibrio vulnificus 93U204 (Prokaryotes > Bacteria > other Gammaproteobacteria > Vibrio)
The steps and any description are KEGG's general ones. This genome's genes are matched to them by orthology.
Class: Metabolism > Carbohydrate metabolism

The citrate cycle (TCA cycle, Krebs cycle) is an important aerobic pathway for the final steps of the oxidation of carbohydrates and fatty acids. The cycle starts with acetyl-CoA, the activated form of acetate, derived from glycolysis and pyruvate oxidation for carbohydrates and from beta oxidation of fatty acids. The two-carbon acetyl group in acetyl-CoA is transferred to the four-carbon compound of oxaloacetate to form the six-carbon compound of citrate. In a series of reactions two carbons in citrate are oxidized to CO2 and the reaction pathway supplies NADH for use in the oxidative phosphorylation and other metabolic processes. The pathway also supplies important precursor metabolites including 2-oxoglutarate. At the end of the cycle the remaining four-carbon part is transformed back to oxaloacetate. According to the genome sequence data, many organisms seem to lack genes for the full cycle, but contain genes for specific segments.

Citrate cycle (TCA cycle, Krebs cycle) (module M00009, complete in this genome):
1. Acetyl-CoA + Oxaloacetate <=> Citrate. Citrate + CoA <=> Acetyl-CoA + H2O + Oxaloacetate (R00351, EC 2.3.3.1, 2.3.3.5). Catalysed by citrate synthase: gltA (VV93_v1c09500); 2-methylcitrate synthase: VV93_v1c14360.
2. Citrate <=> Isocitrate. Citrate <=> cis-Aconitate + H2O (R01325, EC 4.2.1.3). Catalysed by aconitate hydratase 2 / 2-methylisocitrate dehydratase: VV93_v1c24660. Then: Isocitrate <=> cis-Aconitate + H2O (R01900, EC 4.2.1.3). Catalysed by aconitate hydratase 2 / 2-methylisocitrate dehydratase: VV93_v1c24660. Alternatively: Citrate <=> Isocitrate (R01324, EC 4.2.1.3). Catalysed by aconitate hydratase 2 / 2-methylisocitrate dehydratase: VV93_v1c24660.
3. Isocitrate => 2-Oxoglutarate. Isocitrate + NADP+ <=> Oxalosuccinate + NADPH + H+ (R01899, EC 1.1.1.42). Catalysed by isocitrate dehydrogenase: VV93_v1c20350. Then: Oxalosuccinate <=> 2-Oxoglutarate + CO2 (R00268, EC 1.1.1.42). Catalysed by isocitrate dehydrogenase: VV93_v1c20350. Alternatively: Isocitrate + NADP+ <=> 2-Oxoglutarate + CO2 + NADPH + H+ (R00267, EC 1.1.1.42). Catalysed by isocitrate dehydrogenase: VV93_v1c20350.
4. 2-Oxoglutarate + Enzyme N6-(lipoyl)lysine => [Dihydrolipoyllysine-residue succinyltransferase] S-succinyldihydrolipoyllysine. 2-Oxoglutarate + Thiamin diphosphate <=> 3-Carboxy-1-hydroxypropyl-ThPP + CO2 (R00621, EC 1.2.4.2). Catalysed by 2-oxoglutarate dehydrogenase E1 component: sucA (VV93_v1c09550). Then: 3-Carboxy-1-hydroxypropyl-ThPP + Enzyme N6-(lipoyl)lysine <=> [Dihydrolipoyllysine-residue succinyltransferase] S-succinyldihydrolipoyllysine + Thiamin diphosphate (R03316, EC 1.2.4.2). Catalysed by 2-oxoglutarate dehydrogenase E1 component: sucA. Alternatively: 2-Oxoglutarate + Enzyme N6-(lipoyl)lysine <=> [Dihydrolipoyllysine-residue succinyltransferase] S-succinyldihydrolipoyllysine + CO2 (R01700, EC 1.2.4.2). Catalysed by 2-oxoglutarate dehydrogenase E1 component: sucA.
5. [Dihydrolipoyllysine-residue succinyltransferase] S-succinyldihydrolipoyllysine <=> Succinyl-CoA + Enzyme N6-(dihydrolipoyl)lysine. Succinyl-CoA + Enzyme N6-(dihydrolipoyl)lysine <=> CoA + [Dihydrolipoyllysine-residue succinyltransferase] S-succinyldihydrolipoyllysine (R02570, EC 2.3.1.61). Catalysed by 2-oxoglutarate dehydrogenase E2 component (dihydrolipoamide succinyltransferase): sucB (VV93_v1c09560).
6. Enzyme N6-(dihydrolipoyl)lysine <=> Enzyme N6-(lipoyl)lysine. Enzyme N6-(dihydrolipoyl)lysine + NAD+ <=> Enzyme N6-(lipoyl)lysine + NADH + H+ (R07618, EC 1.8.1.4). Catalysed by dihydrolipoyl dehydrogenase: VV93_v1c24830.
7. Succinyl-CoA <=> Succinate. ATP + Succinate + CoA <=> ADP + Orthophosphate + Succinyl-CoA (R00405, EC 6.2.1.5). Catalysed by succinyl-CoA synthetase alpha subunit: sucD (VV93_v1c09580); succinyl-CoA synthetase beta subunit: sucC (VV93_v1c09570).
8. Succinate <=> Fumarate. Quinone + Succinate <=> Hydroquinone + Fumarate (R02164, EC 1.3.5.1). Catalysed by succinate dehydrogenase flavoprotein subunit: sdhA (VV93_v1c09530); succinate dehydrogenase iron-sulfur subunit: sdhB (VV93_v1c09540); succinate dehydrogenase cytochrome b subunit: sdhC (VV93_v1c09510); succinate dehydrogenase membrane anchor subunit: sdhD (VV93_v1c09520); succinate dehydrogenase flavoprotein subunit: VV93_v1c28200; succinate dehydrogenase iron-sulfur subunit: VV93_v1c28210; succinate dehydrogenase subunit C: VV93_v1c28220; succinate dehydrogenase subunit D: VV93_v1c28230.
9. Fumarate <=> (S)-Malate. (S)-Malate <=> Fumarate + H2O (R01082, EC 4.2.1.2). Catalysed by fumarate hydratase, class I: VV93_v1c18430.
10. (S)-Malate <=> Oxaloacetate. (S)-Malate + NAD+ <=> Oxaloacetate + NADH + H+ (R00342, EC 1.1.1.37). Catalysed by malate dehydrogenase: mdh (VV93_v1c04350).

Pyruvate oxidation, pyruvate => acetyl-CoA (module M00307, complete in this genome):
1. Pyruvate + Thiamin diphosphate => 2-(alpha-Hydroxyethyl)thiamine diphosphate. Pyruvate + Thiamin diphosphate <=> 2-(alpha-Hydroxyethyl)thiamine diphosphate + CO2 (R00014, EC 1.2.4.1). Catalysed by pyruvate dehydrogenase E1 component: aceE (VV93_v1c24850).
2. 2-(alpha-Hydroxyethyl)thiamine diphosphate + Enzyme N6-(lipoyl)lysine <=> [Dihydrolipoyllysine-residue acetyltransferase] S-acetyldihydrolipoyllysine + Thiamin diphosphate (R03270, EC 1.2.4.1). Catalysed by pyruvate dehydrogenase E1 component: aceE.
3. [Dihydrolipoyllysine-residue acetyltransferase] S-acetyldihydrolipoyllysine <=> Acetyl-CoA + Enzyme N6-(dihydrolipoyl)lysine. Acetyl-CoA + Enzyme N6-(dihydrolipoyl)lysine <=> CoA + [Dihydrolipoyllysine-residue acetyltransferase] S-acetyldihydrolipoyllysine (R02569, EC 2.3.1.12). Catalysed by pyruvate dehydrogenase E2 component (dihydrolipoyllysine-residue acetyltransferase): aceF (VV93_v1c24840).
- Alternative to steps 1-3: Pyruvate => Acetyl-CoA. Pyruvate + CoA + NAD+ <=> Acetyl-CoA + CO2 + NADH + H+ (R00209, EC 1.2.1.104). Catalysed by pyruvate dehydrogenase E1 component: aceE; dihydrolipoyl dehydrogenase: VV93_v1c24830; pyruvate dehydrogenase E2 component (dihydrolipoyllysine-residue acetyltransferase): aceF.
4. Enzyme N6-(dihydrolipoyl)lysine <=> Enzyme N6-(lipoyl)lysine. Reaction R07618 (VV93_v1c24830), as in step 6 of module M00009.

Further reactions:
- Oxaloacetate => Phosphoenolpyruvate. ATP + Oxaloacetate <=> ADP + Phosphoenolpyruvate + CO2 (R00341, EC 4.1.1.49). Catalysed by phosphoenolpyruvate carboxykinase (ATP): VV93_v1c01920.

Compounds on the reference map, across all species:
Pyruvate; Acetyl-CoA; 2-Oxoglutarate; Oxaloacetate; Succinate; Thiamin diphosphate; Phosphoenolpyruvate; Succinyl-CoA; Fumarate; (S)-Malate; Citrate; Isocitrate; cis-Aconitate; 2-(alpha-Hydroxyethyl)thiamine diphosphate; Oxalosuccinate; 3-Carboxy-1-hydroxypropyl-ThPP; Enzyme N6-(lipoyl)lysine; Enzyme N6-(dihydrolipoyl)lysine; [Dihydrolipoyllysine-residue succinyltransferase] S-succinyldihydrolipoyllysine; [Dihydrolipoyllysine-residue acetyltransferase] S-acetyldihydrolipoyllysine

Modules complete in this genome:
- Citrate cycle, first carbon oxidation, oxaloacetate => 2-oxoglutarate (M00010)
- Citrate cycle, second carbon oxidation, 2-oxoglutarate => oxaloacetate (M00011)
- Gluconeogenesis, oxaloacetate => fructose-6P (M00003)
- Citrate cycle (TCA cycle, Krebs cycle) (M00009)
- Pyruvate oxidation, pyruvate => acetyl-CoA (M00307)
- Methylcitrate cycle (M00982)

Related pathways:
- Glycolysis / Gluconeogenesis; Ascorbate and aldarate metabolism; Fatty acid biosynthesis; Fatty acid degradation; Oxidative phosphorylation; Arginine biosynthesis; Alanine, aspartate and glutamate metabolism; Valine, leucine and isoleucine degradation; Tyrosine metabolism; D-Amino acid metabolism; Glyoxylate and dicarboxylate metabolism
